A KEGG organism pathway
Organism: Cystobacter fuscus (Prokaryotes > Bacteria > Myxococcota > Cystobacter)
Derived from the reference map by orthology, which does not show that the pathway is active here.

Reaction sequence 1
(1) L-Arginine => Agmatine. L-Arginine <=> Agmatine + CO2 (R00566, EC 4.1.1.19). Catalysed by arginine decarboxylase: CYFUS_003294.
(2) Agmatine => Putrescine. Agmatine + H2O <=> Putrescine + Urea (R01157, EC 3.5.3.11). Catalysed by agmatinase: CYFUS_001293, CYFUS_005809.
(3) New starting compound: S-Adenosyl-L-methionine => S-Adenosylmethioninamine. S-Adenosyl-L-methionine + H+ <=> S-Adenosylmethioninamine + CO2 (R00178, EC 4.1.1.50). Catalysed by S-adenosylmethionine decarboxylase: CYFUS_001638.
(4) S-Adenosylmethioninamine + Putrescine => Spermidine. S-Adenosylmethioninamine + Putrescine <=> 5'-Methylthioadenosine + Spermidine (R01920, EC 2.5.1.16). Catalysed by spermidine synthase: CYFUS_001642, CYFUS_004432, CYFUS_005607.

Reaction sequence 2
(1) L-Glutamate => L-Glutamyl 5-phosphate. ATP + L-Glutamate <=> ADP + L-Glutamyl 5-phosphate (R00239, EC 2.7.2.11). Catalysed by glutamate 5-kinase: CYFUS_001950.
(2) L-Glutamyl 5-phosphate => L-Glutamate 5-semialdehyde. L-Glutamate 5-semialdehyde + Orthophosphate + NADP+ <=> L-Glutamyl 5-phosphate + NADPH + H+ (R03313, EC 1.2.1.41). Catalysed by glutamate-5-semialdehyde dehydrogenase: CYFUS_001782.
(3) L-Glutamate 5-semialdehyde <=> (S)-1-Pyrroline-5-carboxylate. L-Glutamate 5-semialdehyde <=> (S)-1-Pyrroline-5-carboxylate + H2O (R03314). Non-enzymatic.
(4) (S)-1-Pyrroline-5-carboxylate <=> L-Proline. L-Proline + NADP+ <=> (S)-1-Pyrroline-5-carboxylate + NADPH + H+ (R01251, EC 1.5.1.2). Catalysed by pyrroline-5-carboxylate reductase: CYFUS_006266.

Reaction sequence 3
(1) L-Proline => (S)-1-Pyrroline-5-carboxylate. L-Proline + Quinone <=> (S)-1-Pyrroline-5-carboxylate + Hydroquinone (R01253, EC 1.5.5.2). Catalysed by proline dehydrogenase: CYFUS_009723.
(2) (S)-1-Pyrroline-5-carboxylate <=> L-Glutamate 5-semialdehyde. L-Glutamate 5-semialdehyde <=> (S)-1-Pyrroline-5-carboxylate + H2O (R03314). Non-enzymatic.
(3) L-Glutamate 5-semialdehyde => L-Glutamate. L-Glutamate 5-semialdehyde + NADP+ + H2O <=> L-Glutamate + NADPH + H+ (R13148, EC 1.2.1.88). Catalysed by 1-pyrroline-5-carboxylate dehydrogenase: CYFUS_008208.

Reaction sequence 4 (genes listed for only part of it)
(1) Putrescine => N-Acetylputrescine. Reaction R01156. No gene is listed for this step.
(2) N-Acetylputrescine => N4-Acetylaminobutanal. N-Acetylputrescine + H2O + Oxygen <=> N4-Acetylaminobutanal + Ammonia + Hydrogen peroxide (R04025, EC 1.4.3.4). Catalysed by monoamine oxidase: CYFUS_003186.
(3) N4-Acetylaminobutanal => 4-Acetamidobutanoate. N4-Acetylaminobutanal + NAD+ + H2O <=> 4-Acetamidobutanoate + NADH + H+ (R05050, EC 1.2.1.3). Catalysed by aldehyde dehydrogenase (NAD+): CYFUS_000874, CYFUS_003329.
(4) 4-Acetamidobutanoate => 4-Aminobutanoate. Reaction R01987. No gene is listed for this step.

Further reactions
  L-Arginine => N2-Succinyl-L-arginine. Succinyl-CoA + L-Arginine <=> CoA + N2-Succinyl-L-arginine (R00832, EC 2.3.1.109). Catalysed by arginine N-succinyltransferase: CYFUS_008892.
  N2-Succinyl-L-arginine => N2-Succinyl-L-ornithine. N2-Succinyl-L-arginine + 2 H2O <=> N2-Succinyl-L-ornithine + CO2 + 2 Ammonia (R04189, EC 3.5.3.23). Catalysed by succinylarginine dihydrolase: CYFUS_001390.
  (S)-1-Pyrroline-5-carboxylate <=> L-Proline. L-Proline + NAD+ <=> (S)-1-Pyrroline-5-carboxylate + NADH + H+ (R01248, EC 1.5.1.2). Catalysed by pyrroline-5-carboxylate reductase: CYFUS_006266.
  4-Guanidinobutanamide => 4-Guanidinobutanoate. 4-Guanidinobutanamide + H2O <=> 4-Guanidinobutanoate + Ammonia (R03180, EC 3.5.1.4). Catalysed by amidase: CYFUS_003197, CYFUS_003650, CYFUS_003846.
  4-Aminobutyraldehyde => 4-Aminobutanoate. 4-Aminobutyraldehyde + NADP+ + H2O <=> 4-Aminobutanoate + NADPH + H+ (R01986, EC 1.2.1.3). Catalysed by aldehyde dehydrogenase (NAD+): CYFUS_000874, CYFUS_003329.
  4-Aminobutyraldehyde => 4-Aminobutanoate. 4-Aminobutyraldehyde + NAD+ + H2O <=> 4-Aminobutanoate + NADH + H+ (R02549, EC 1.2.1.3). Catalysed by aldehyde dehydrogenase (NAD+): CYFUS_000874, CYFUS_003329.
  L-Glutamate 5-semialdehyde => L-Glutamate. L-Glutamate 5-semialdehyde + NAD+ + H2O <=> L-Glutamate + NADH + H+ (R00245, EC 1.2.1.88). Catalysed by 1-pyrroline-5-carboxylate dehydrogenase: CYFUS_008208.
  (S)-1-Pyrroline-5-carboxylate => L-Glutamate. (S)-1-Pyrroline-5-carboxylate + NAD+ + 2 H2O <=> L-Glutamate + NADH + H+ (R00707, EC 1.2.1.88). Catalysed by 1-pyrroline-5-carboxylate dehydrogenase: CYFUS_008208.
  L-1-Pyrroline-3-hydroxy-5-carboxylate => Hydroxyproline. Hydroxyproline + NAD+ <=> L-1-Pyrroline-3-hydroxy-5-carboxylate + NADH + H+ (R03291, EC 1.5.1.2). Catalysed by pyrroline-5-carboxylate reductase: CYFUS_006266.
  L-1-Pyrroline-3-hydroxy-5-carboxylate => Hydroxyproline. Hydroxyproline + NADP+ <=> L-1-Pyrroline-3-hydroxy-5-carboxylate + NADPH + H+ (R03293, EC 1.5.1.2). Catalysed by pyrroline-5-carboxylate reductase: CYFUS_006266.
  L-4-Hydroxyglutamate semialdehyde => L-erythro-4-Hydroxyglutamate. L-erythro-4-Hydroxyglutamate + NADH + H+ <=> L-4-Hydroxyglutamate semialdehyde + NAD+ + H2O (R05051, EC 1.2.1.88). Catalysed by 1-pyrroline-5-carboxylate dehydrogenase: CYFUS_008208.
  L-erythro-4-Hydroxyglutamate => (4R)-4-Hydroxy-2-oxoglutarate. L-erythro-4-Hydroxyglutamate + 2-Oxoglutarate <=> (4R)-4-Hydroxy-2-oxoglutarate + L-Glutamate (R05052, EC 2.6.1.1). Catalysed by aspartate aminotransferase: CYFUS_000821, CYFUS_005582.
  L-1-Pyrroline-3-hydroxy-5-carboxylate => L-erythro-4-Hydroxyglutamate. L-1-Pyrroline-3-hydroxy-5-carboxylate + NAD+ + 2 H2O <=> L-erythro-4-Hydroxyglutamate + NADH + H+ (R04444, EC 1.2.1.88). Catalysed by 1-pyrroline-5-carboxylate dehydrogenase: CYFUS_008208.
  L-1-Pyrroline-3-hydroxy-5-carboxylate => L-erythro-4-Hydroxyglutamate. L-1-Pyrroline-3-hydroxy-5-carboxylate + NADP+ + 2 H2O <=> L-erythro-4-Hydroxyglutamate + NADPH + H+ (R04445, EC 1.2.1.88). Catalysed by 1-pyrroline-5-carboxylate dehydrogenase: CYFUS_008208.
  Peptide => L-Proline. Peptide + H2O <=> L-Proline + Peptide (R00135, EC 3.4.11.5). Catalysed by proline iminopeptidase: CYFUS_002834, CYFUS_006423, CYFUS_008844.

The pathway described above: Arginine and proline metabolism - Cystobacter fuscus
KEGG pathway cfus00330
Class: Metabolism > Amino acid metabolism

Modules complete in this genome
  Polyamine biosynthesis, arginine => agmatine => putrescine => spermidine (M00133)
  Proline biosynthesis, glutamate => proline (M00015)
  Proline degradation, proline => glutamate (M00970)
